Taurine and hypotaurine metabolism - Pseudomonas sichuanensis
KEGG pathway psih00430
Organism: Pseudomonas sichuanensis (Prokaryotes > Bacteria > other Gammaproteobacteria > Pseudomonas)
Derived from the reference map by orthology, which does not show that the pathway is active here.
Class: Metabolism > Metabolism of other amino acids

Reactions
- Acetyl-CoA <=> Acetyl phosphate. Acetyl-CoA + Orthophosphate <=> CoA + Acetyl phosphate (R00230, EC 2.3.1.8). Catalysed by phosphate acetyltransferase: pta (LOY51_22670).
- L-Glutamate => 2-Oxoglutarate. L-Glutamate + NAD+ + H2O <=> 2-Oxoglutarate + Ammonia + NADH + H+ (R00243, EC 1.4.1.2). Catalysed by glutamate dehydrogenase: LOY51_19235.
- Taurine => 5-L-Glutamyl-taurine. (5-L-Glutamyl)-peptide + Taurine <=> Peptide + 5-L-Glutamyl-taurine (R01687, EC 2.3.2.2). Catalysed by gamma-glutamyltranspeptidase / glutathione hydrolase: ggt (LOY51_23415), ggt (LOY51_25580).
- Taurine => Aminoacetaldehyde + Sulfite. Taurine + 2-Oxoglutarate + Oxygen <=> Sulfite + Aminoacetaldehyde + Succinate + CO2 (R05320, EC 1.14.11.17). Catalysed by taurine dioxygenase: tauD (LOY51_25880).
